Organism: Legionella londiniensis. Proteins placed by automatic annotation (unreviewed entries).

Sub-pathway: D-glyceraldehyde 3-phosphate and glycerone phosphate from D-glucose
Step 2 of 4: glucose-6-phosphate isomerase (EC 5.3.1.9). Genes: gpi (Llon_1547, A0A0W0VKN0)
  alpha-D-glucose 6-phosphate = beta-D-fructose 6-phosphate [RHEA:11816]
Step 3 of 4: diphosphate--fructose-6-phosphate 1-phosphotransferase (EC 2.7.1.90). Genes: pfp (Llon_1096, A0A0W0VP92)
  beta-D-fructose 6-phosphate + diphosphate = beta-D-fructose 1,6-bisphosphate + phosphate + H(+) [RHEA:13613]
Step 4 of 4: fructose-bisphosphate aldolase (EC 4.1.2.13). Genes: Llon_0055 (A0A0W0VT01)
  beta-D-fructose 1,6-bisphosphate = D-glyceraldehyde 3-phosphate + dihydroxyacetone phosphate [RHEA:14729]

Sub-pathway: D-glyceraldehyde 3-phosphate from glycerone phosphate
Step 1 of 1: triose-phosphate isomerase (EC 5.3.1.1). Genes: tpi (Llon_1900, A0A0W0VHY5)
  D-glyceraldehyde 3-phosphate = dihydroxyacetone phosphate [RHEA:18585]

Sub-pathway: pyruvate from D-glyceraldehyde 3-phosphate
Step 2 of 5: phosphoglycerate kinase (EC 2.7.2.3). Genes: pgk (Llon_1777, A0A0W0VJ61)
  (2R)-3-phosphoglycerate + ATP = (2R)-3-phospho-glyceroyl phosphate + ADP [RHEA:14801]
Step 3 of 5: phosphoglycerate mutase (2,3-diphosphoglycerate-dependent) (EC 5.4.2.11); phosphoglycerate mutase (2,3-diphosphoglycerate-independent) (EC 5.4.2.12). Genes: gpmI (Llon_1423, A0A0W0VN28)
  (2R)-2-phosphoglycerate = (2R)-3-phosphoglycerate [RHEA:15901]
Step 4 of 5: phosphopyruvate hydratase (EC 4.2.1.11). Genes: eno (Llon_0241, A0A0W0VSJ6)
  (2R)-2-phosphoglycerate = phosphoenolpyruvate + H2O [RHEA:10164]
Step 5 of 5: pyruvate kinase (EC 2.7.1.40). Genes: pykA (Llon_1778, A0A0W0VJQ0)
  pyruvate + ATP = phosphoenolpyruvate + ADP + H(+) [RHEA:18157]

Pathway: glycolysis (carbohydrate degradation) in Legionella londiniensis.
